A KEGG organism pathway
Organism: Thermomonas carbonis (Prokaryotes > Bacteria > other Gammaproteobacteria > Thermomonas)
Projected from a reference pathway through KEGG orthologs, so not all of it need apply to this organism.

Reactions:
- L-Aspartate => 4-Phospho-L-aspartate. ATP + L-Aspartate <=> ADP + 4-Phospho-L-aspartate (R00480, EC 2.7.2.4). Catalysed by bifunctional diaminopimelate decarboxylase / aspartate kinase: H9L16_01125.
- Sulfate => Adenylyl sulfate. ATP + Sulfate <=> Diphosphate + Adenylyl sulfate (R00529, EC 2.7.7.4). Catalysed by bifunctional enzyme CysN/CysC: cysN (H9L16_11200); sulfate adenylyltransferase subunit 2: cysD (H9L16_11195).
- Pyruvate + L-Aspartate 4-semialdehyde => (2S,4S)-4-Hydroxy-2,3,4,5-tetrahydrodipicolinate. L-Aspartate 4-semialdehyde + Pyruvate <=> (2S,4S)-4-Hydroxy-2,3,4,5-tetrahydrodipicolinate + H2O (R10147, EC 4.3.3.7). Catalysed by 4-hydroxy-tetrahydrodipicolinate synthase: H9L16_15360.
- (2S,4S)-4-Hydroxy-2,3,4,5-tetrahydrodipicolinate => 2,3,4,5-Tetrahydrodipicolinate. 2,3,4,5-Tetrahydrodipicolinate + NAD+ + H2O <=> (2S,4S)-4-Hydroxy-2,3,4,5-tetrahydrodipicolinate + NADH + H+ (R04198, EC 1.17.1.8). Catalysed by 4-hydroxy-tetrahydrodipicolinate reductase: H9L16_12905.
- (2S,4S)-4-Hydroxy-2,3,4,5-tetrahydrodipicolinate => 2,3,4,5-Tetrahydrodipicolinate. 2,3,4,5-Tetrahydrodipicolinate + NADP+ + H2O <=> (2S,4S)-4-Hydroxy-2,3,4,5-tetrahydrodipicolinate + NADPH + H+ (R04199, EC 1.17.1.8). Catalysed by 4-hydroxy-tetrahydrodipicolinate reductase: H9L16_12905.

Other genes on the map:
- H9L16_15175: aspartate-semialdehyde dehydrogenase [K00133; EC 1.2.1.11]

The pathway described above: Monobactam biosynthesis - Thermomonas carbonis
KEGG pathway tcn00261
Class: Metabolism > Biosynthesis of other secondary metabolites

Monobactams are beta-lactam antibiotics containing a monocyclic beta-lactam nucleus, which is structurally different from penicillin and cephalosporin core structures with another fused ring. This diagram shows biosynthesis of nocardicin A, a naturally occurring monobactam, via the pentapeptide formed by condensation of L-4-hydroxyphenylglycine (L-pHPG), L-arginine and L-serine. Other naturally occurring monobactams are also shown but the biosynthetic pathway is not yet fully characterized. Sulfazecin and other 3-aminomonobactamic acid derivatives are derived from serine or threonine, and tabtoxinine-beta-lactam is a phytotoxin. Aztreonam, a synthetic monobactam originally isolated as SQ 26,180 from Chromobacterium violaceum, is the first clinically used monobactam.
